Hydrogen sulfide biosynthesis in Streptomyces populi

Class: Sulfur metabolism. Proteins placed by automatic annotation (unreviewed entries).

Sub-pathway: sulfite from sulfate
Step 2 of 3: adenylyl-sulfate kinase (EC 2.7.1.25). Genes: cysC (CW362_21535, A0A2I0SM25)
  adenosine 5'-phosphosulfate + ATP = 3'-phosphoadenylyl sulfate + ADP + H(+) [RHEA:24152]
